# Lactobacillus helveticus WHH2580

Carbohydrate-active enzymes of this genome, by CAZy family (locus or protein name [GenBank protein]).
Taxonomy ID: 1587
Lineage: cellular organisms; Bacteria; Bacillati; Bacillota; Bacilli; Lactobacillales; Lactobacillaceae; Lactobacillus
Glycoside Hydrolases (GH) in 12 proteins; GlycosylTransferases (GT) in 23 proteins; Carbohydrate Esterases (CE) in 1 proteins; Carbohydrate-Binding Modules (CBM) in 1 proteins

GH1
  GWK27_06865 [XHU92704.1]
  GWK27_03045 (fragment) [XHU92124.1]
GH2
  GWK27_03585 [XHU92211.1]
GH13
  GWK27_06750 (fragment) [XHU92687.1]
  GWK27_05705 (TreC) [XHU92529.1]
GH25
  GWK27_08330 [XHU92949.1]
  GWK27_04335 [XHU92307.1]
GH31
  GWK27_00930 [XHU91816.1]
GH73
  GWK27_08785 [XHU93010.1]
  GWK27_01100 [XHU91847.1]
GH170
  GWK27_10980 [XHU93335.1]
  GWK27_11280 [XHU93382.1]
GT2
  GWK27_09605 (fragment) [XHU93133.1]
  GWK27_09590 [XHU93130.1]
  GWK27_09670 [XHU93145.1]
  GWK27_09615 (fragment) [XHU93134.1]
  GWK27_00835 [XHU91801.1]
  GWK27_07340 [XHU92784.1]
GT4
  GWK27_02630 [XHU92079.1]
  GWK27_09635 [XHU93138.1]
  GWK27_08835 [XHU93018.1]
  GWK27_09625 (fragment) [XHU93136.1]
  GWK27_09620 [XHU93135.1]
  GWK27_02635 [XHU92080.1]
GT8
  GWK27_00500 (fragment) [XHU91745.1]
  GWK27_00505 [XHU91746.1]
  GWK27_00510 [XHU91747.1]
GT26
  GWK27_08840 [XHU93019.1]
GT28
  GWK27_07240 (MurG) [XHU92768.1]
GT32
  GWK27_08800 [XHU93012.1]
GT51
  GWK27_03055 [XHU92126.1]
  GWK27_05120 [XHU92442.1]
GT119
  GWK27_07120 [XHU92745.1]
  GWK27_07465 [XHU92805.1]
GTnc
  GWK27_11585 [XHU93551.1]
CE9
  GWK27_09015 (NagA) [XHU93046.1]
CBM50
  GWK27_06155 [XHU92595.1]